Organism: Spirodela polyrhiza
Source: MapMan bin assignment (MapMan store resource 545)

Genes assigned to this bin (2):
- spipo26g0015500
- spipo20g0036900

MapMan bin: RNA processing > pre-RNA splicing > spliceosome-associated non-snRNP factor activities > splicing factor (PTB)
Identifier: 16.1.4.8
Parent bin: RNA processing > pre-RNA splicing > spliceosome-associated non-snRNP factor activities
